Chemokine signaling (part 2 of 2)
Equus caballus pathway, WikiPathways WP3929
This pathway was inferred from Mus musculus pathway "Chemokine signaling pathway", WP2292 revision 89521, with a 91.0% conversion rate.
Classified as: chemokine mediated signaling pathway

- LYN: Original kegg element: gene;7;mmu:12988 mmu:14191 mmu:15162 mmu:17096 mmu:666513
- PRKACB: Original kegg element: gene;40;mmu:18747 mmu:18749 mmu:19108
- ADCY5: Original kegg element: gene;30;mmu:104110 mmu:104111 mmu:11512 mmu:11513 mmu:11514 mmu:11515 mmu:210044 mmu:224129 mmu:432530
- CCR3: Original kegg element: gene;1;mmu:12145 mmu:12458 mmu:12765 mmu:12766 mmu:12767 mmu:12768 mmu:12769 mmu:12770 mmu:12771 mmu:12772 mmu:12773 mmu:12774 mmu:12775 mmu:12776 mmu:12777 mmu:13051 mmu:227288 mmu:23832 mmu:80901
- XCR1: Original kegg element: gene;1;mmu:12145 mmu:12458 mmu:12765 mmu:12766 mmu:12767 mmu:12768 mmu:12769 mmu:12770 mmu:12771 mmu:12772 mmu:12773 mmu:12774 mmu:12775 mmu:12776 mmu:12777 mmu:13051 mmu:227288 mmu:23832 mmu:80901
- PXN: Original kegg element: gene;8;mmu:19303
- Ubiquitin mediated proteolysis: Original kegg element: map;49;path:mmu04120
- SHC1: Original kegg element: gene;16;mmu:20416 mmu:20418 mmu:216148 mmu:271849
- CCR10: Original kegg element: gene;1;mmu:12145 mmu:12458 mmu:12765 mmu:12766 mmu:12767 mmu:12768 mmu:12769 mmu:12770 mmu:12771 mmu:12772 mmu:12773 mmu:12774 mmu:12775 mmu:12776 mmu:12777 mmu:13051 mmu:227288 mmu:23832 mmu:80901
- GNG11: Original kegg element: gene;18;mmu:100042311 mmu:100043318 mmu:100043507 mmu:100503710 mmu:14688 mmu:14693 mmu:14695 mmu:14696 mmu:14697 mmu:14699 mmu:14700 mmu:14701 mmu:14702 mmu:14704 mmu:14706 mmu:14707 mmu:14708 mmu:14709 mmu:14710 mmu:436049 mmu:64337 mmu:66066
- PF4: Original kegg element: gene;2;mmu:100039053 mmu:100039863 mmu:100504977 mmu:14825 mmu:15945 mmu:16963 mmu:17329 mmu:18829 mmu:20290 mmu:20292 mmu:20293 mmu:20295 mmu:20296 mmu:20297 mmu:20299 mmu:20300 mmu:20301 mmu:20302 mmu:20303 mmu:20304 mmu:20305 mmu:20306 mmu:20307 mmu:20308 mmu:20309 mmu:20310 mmu:20311 mmu:20312 mmu:20315 mmu:24047 mmu:541307 mmu:55985 mmu:56066 mmu:56221 mmu:56744 mmu:56838 mmu:57266 mmu:57349 mmu:65956 mmu:66102
- Gm12844: Original kegg element: gene;9;mmu:11848 mmu:433749
- JAK3: Original kegg element: gene;3;mmu:16452 mmu:16453
- PAK1: Original kegg element: gene;42;mmu:18479
- WASL: Original kegg element: gene;33;mmu:22376 mmu:73178
- CXCL6: Original kegg element: gene;2;mmu:100039053 mmu:100039863 mmu:100504977 mmu:14825 mmu:15945 mmu:16963 mmu:17329 mmu:18829 mmu:20290 mmu:20292 mmu:20293 mmu:20295 mmu:20296 mmu:20297 mmu:20299 mmu:20300 mmu:20301 mmu:20302 mmu:20303 mmu:20304 mmu:20305 mmu:20306 mmu:20307 mmu:20308 mmu:20309 mmu:20310 mmu:20311 mmu:20312 mmu:20315 mmu:24047 mmu:541307 mmu:55985 mmu:56066 mmu:56221 mmu:56744 mmu:56838 mmu:57266 mmu:57349 mmu:65956 mmu:66102
- BCAR1: Original kegg element: gene;20;mmu:12927
- GNG2: Original kegg element: gene;18;mmu:100042311 mmu:100043318 mmu:100043507 mmu:100503710 mmu:14688 mmu:14693 mmu:14695 mmu:14696 mmu:14697 mmu:14699 mmu:14700 mmu:14701 mmu:14702 mmu:14704 mmu:14706 mmu:14707 mmu:14708 mmu:14709 mmu:14710 mmu:436049 mmu:64337 mmu:66066
- RASGRP2: Original kegg element: gene;31;mmu:19395
- STAT1: Original kegg element: gene;43;mmu:20846 mmu:20847 mmu:20848 mmu:20851
- SHC3: Original kegg element: gene;16;mmu:20416 mmu:20418 mmu:216148 mmu:271849
- PIK3CB: Original kegg element: gene;10;mmu:18706 mmu:18707 mmu:18708 mmu:18709 mmu:18710 mmu:30955 mmu:320207 mmu:74769
- CCL1: Original kegg element: gene;2;mmu:100039053 mmu:100039863 mmu:100504977 mmu:14825 mmu:15945 mmu:16963 mmu:17329 mmu:18829 mmu:20290 mmu:20292 mmu:20293 mmu:20295 mmu:20296 mmu:20297 mmu:20299 mmu:20300 mmu:20301 mmu:20302 mmu:20303 mmu:20304 mmu:20305 mmu:20306 mmu:20307 mmu:20308 mmu:20309 mmu:20310 mmu:20311 mmu:20312 mmu:20315 mmu:24047 mmu:541307 mmu:55985 mmu:56066 mmu:56221 mmu:56744 mmu:56838 mmu:57266 mmu:57349 mmu:65956 mmu:66102
- PIK3CD: Original kegg element: gene;10;mmu:18706 mmu:18707 mmu:18708 mmu:18709 mmu:18710 mmu:30955 mmu:320207 mmu:74769
- CCR7: Original kegg element: gene;1;mmu:12145 mmu:12458 mmu:12765 mmu:12766 mmu:12767 mmu:12768 mmu:12769 mmu:12770 mmu:12771 mmu:12772 mmu:12773 mmu:12774 mmu:12775 mmu:12776 mmu:12777 mmu:13051 mmu:227288 mmu:23832 mmu:80901
- Leukocyte transendothelial migration: Original kegg element: map;15;path:mmu04670
- GSK3A: Original kegg element: gene;60;mmu:56637 mmu:606496
- GRK2: Original kegg element: gene;23;mmu:110355 mmu:14772 mmu:14773 mmu:24013 mmu:26385
- VAV1: Original kegg element: gene;27;mmu:22324 mmu:22325 mmu:57257
- STAT2: Original kegg element: gene;43;mmu:20846 mmu:20847 mmu:20848 mmu:20851
- GRK6: Original kegg element: gene;23;mmu:110355 mmu:14772 mmu:14773 mmu:24013 mmu:26385
- PLCB3: Original kegg element: gene;11;mmu:18795 mmu:18796 mmu:18797 mmu:18798
- CXCL9: Original kegg element: gene;2;mmu:100039053 mmu:100039863 mmu:100504977 mmu:14825 mmu:15945 mmu:16963 mmu:17329 mmu:18829 mmu:20290 mmu:20292 mmu:20293 mmu:20295 mmu:20296 mmu:20297 mmu:20299 mmu:20300 mmu:20301 mmu:20302 mmu:20303 mmu:20304 mmu:20305 mmu:20306 mmu:20307 mmu:20308 mmu:20309 mmu:20310 mmu:20311 mmu:20312 mmu:20315 mmu:24047 mmu:541307 mmu:55985 mmu:56066 mmu:56221 mmu:56744 mmu:56838 mmu:57266 mmu:57349 mmu:65956 mmu:66102
- SHC2: Original kegg element: gene;16;mmu:20416 mmu:20418 mmu:216148 mmu:271849
- PIK3R5: Original kegg element: gene;10;mmu:18706 mmu:18707 mmu:18708 mmu:18709 mmu:18710 mmu:30955 mmu:320207 mmu:74769
- CXCR6: Original kegg element: gene;1;mmu:12145 mmu:12458 mmu:12765 mmu:12766 mmu:12767 mmu:12768 mmu:12769 mmu:12770 mmu:12771 mmu:12772 mmu:12773 mmu:12774 mmu:12775 mmu:12776 mmu:12777 mmu:13051 mmu:227288 mmu:23832 mmu:80901
- CXCL14: Original kegg element: gene;2;mmu:100039053 mmu:100039863 mmu:100504977 mmu:14825 mmu:15945 mmu:16963 mmu:17329 mmu:18829 mmu:20290 mmu:20292 mmu:20293 mmu:20295 mmu:20296 mmu:20297 mmu:20299 mmu:20300 mmu:20301 mmu:20302 mmu:20303 mmu:20304 mmu:20305 mmu:20306 mmu:20307 mmu:20308 mmu:20309 mmu:20310 mmu:20311 mmu:20312 mmu:20315 mmu:24047 mmu:541307 mmu:55985 mmu:56066 mmu:56221 mmu:56744 mmu:56838 mmu:57266 mmu:57349 mmu:65956 mmu:66102
- Ccl8: Original kegg element: gene;2;mmu:100039053 mmu:100039863 mmu:100504977 mmu:14825 mmu:15945 mmu:16963 mmu:17329 mmu:18829 mmu:20290 mmu:20292 mmu:20293 mmu:20295 mmu:20296 mmu:20297 mmu:20299 mmu:20300 mmu:20301 mmu:20302 mmu:20303 mmu:20304 mmu:20305 mmu:20306 mmu:20307 mmu:20308 mmu:20309 mmu:20310 mmu:20311 mmu:20312 mmu:20315 mmu:24047 mmu:541307 mmu:55985 mmu:56066 mmu:56221 mmu:56744 mmu:56838 mmu:57266 mmu:57349 mmu:65956 mmu:66102
- GNAI3: Original kegg element: gene;17;mmu:14677 mmu:14678 mmu:14679
- STAT5B: Original kegg element: gene;43;mmu:20846 mmu:20847 mmu:20848 mmu:20851
- CCR4: Original kegg element: gene;1;mmu:12145 mmu:12458 mmu:12765 mmu:12766 mmu:12767 mmu:12768 mmu:12769 mmu:12770 mmu:12771 mmu:12772 mmu:12773 mmu:12774 mmu:12775 mmu:12776 mmu:12777 mmu:13051 mmu:227288 mmu:23832 mmu:80901
- SHC4: Original kegg element: gene;16;mmu:20416 mmu:20418 mmu:216148 mmu:271849
- GNG7: Original kegg element: gene;18;mmu:100042311 mmu:100043318 mmu:100043507 mmu:100503710 mmu:14688 mmu:14693 mmu:14695 mmu:14696 mmu:14697 mmu:14699 mmu:14700 mmu:14701 mmu:14702 mmu:14704 mmu:14706 mmu:14707 mmu:14708 mmu:14709 mmu:14710 mmu:436049 mmu:64337 mmu:66066
- CXCR4: Original kegg element: gene;1;mmu:12145 mmu:12458 mmu:12765 mmu:12766 mmu:12767 mmu:12768 mmu:12769 mmu:12770 mmu:12771 mmu:12772 mmu:12773 mmu:12774 mmu:12775 mmu:12776 mmu:12777 mmu:13051 mmu:227288 mmu:23832 mmu:80901
- GNB1: Original kegg element: gene;18;mmu:100042311 mmu:100043318 mmu:100043507 mmu:100503710 mmu:14688 mmu:14693 mmu:14695 mmu:14696 mmu:14697 mmu:14699 mmu:14700 mmu:14701 mmu:14702 mmu:14704 mmu:14706 mmu:14707 mmu:14708 mmu:14709 mmu:14710 mmu:436049 mmu:64337 mmu:66066
- MAPK1: Original kegg element: gene;44;mmu:26413 mmu:26417
- PRKCZ: Original kegg element: gene;52;mmu:18762
- Gm4356: Original kegg element: gene;18;mmu:100042311 mmu:100043318 mmu:100043507 mmu:100503710 mmu:14688 mmu:14693 mmu:14695 mmu:14696 mmu:14697 mmu:14699 mmu:14700 mmu:14701 mmu:14702 mmu:14704 mmu:14706 mmu:14707 mmu:14708 mmu:14709 mmu:14710 mmu:436049 mmu:64337 mmu:66066
- ITK: Original kegg element: gene;28;mmu:16428
- Regulation of actin cytoskeleton: Original kegg element: map;4;path:mmu04810
- GRB2: Original kegg element: gene;19;mmu:14784
- PIK3CA: Original kegg element: gene;10;mmu:18706 mmu:18707 mmu:18708 mmu:18709 mmu:18710 mmu:30955 mmu:320207 mmu:74769
- ROCK1: Original kegg element: gene;25;mmu:19877 mmu:19878
- PRKX: Original kegg element: gene;40;mmu:18747 mmu:18749 mmu:19108
- ROCK2: Original kegg element: gene;25;mmu:19877 mmu:19878
- CCL21: Original kegg element: gene;2;mmu:100039053 mmu:100039863 mmu:100504977 mmu:14825 mmu:15945 mmu:16963 mmu:17329 mmu:18829 mmu:20290 mmu:20292 mmu:20293 mmu:20295 mmu:20296 mmu:20297 mmu:20299 mmu:20300 mmu:20301 mmu:20302 mmu:20303 mmu:20304 mmu:20305 mmu:20306 mmu:20307 mmu:20308 mmu:20309 mmu:20310 mmu:20311 mmu:20312 mmu:20315 mmu:24047 mmu:541307 mmu:55985 mmu:56066 mmu:56221 mmu:56744 mmu:56838 mmu:57266 mmu:57349 mmu:65956 mmu:66102
- RELA: Original kegg element: gene;53;mmu:18033 mmu:19697
- SOS1: Original kegg element: gene;58;mmu:20662 mmu:20663
- CXCR3: Original kegg element: gene;1;mmu:12145 mmu:12458 mmu:12765 mmu:12766 mmu:12767 mmu:12768 mmu:12769 mmu:12770 mmu:12771 mmu:12772 mmu:12773 mmu:12774 mmu:12775 mmu:12776 mmu:12777 mmu:13051 mmu:227288 mmu:23832 mmu:80901
- GNG12: Original kegg element: gene;18;mmu:100042311 mmu:100043318 mmu:100043507 mmu:100503710 mmu:14688 mmu:14693 mmu:14695 mmu:14696 mmu:14697 mmu:14699 mmu:14700 mmu:14701 mmu:14702 mmu:14704 mmu:14706 mmu:14707 mmu:14708 mmu:14709 mmu:14710 mmu:436049 mmu:64337 mmu:66066
- guanine nucleotide-binding protein G(I)/G(S)/G(O) subunit gamma-12-like: Original kegg element: gene;18;mmu:100042311 mmu:100043318 mmu:100043507 mmu:100503710 mmu:14688 mmu:14693 mmu:14695 mmu:14696 mmu:14697 mmu:14699 mmu:14700 mmu:14701 mmu:14702 mmu:14704 mmu:14706 mmu:14707 mmu:14708 mmu:14709 mmu:14710 mmu:436049 mmu:64337 mmu:66066
- GNG8: Original kegg element: gene;18;mmu:100042311 mmu:100043318 mmu:100043507 mmu:100503710 mmu:14688 mmu:14693 mmu:14695 mmu:14696 mmu:14697 mmu:14699 mmu:14700 mmu:14701 mmu:14702 mmu:14704 mmu:14706 mmu:14707 mmu:14708 mmu:14709 mmu:14710 mmu:436049 mmu:64337 mmu:66066
- ADCY7: Original kegg element: gene;30;mmu:104110 mmu:104111 mmu:11512 mmu:11513 mmu:11514 mmu:11515 mmu:210044 mmu:224129 mmu:432530
- RAP1A: Original kegg element: gene;32;mmu:109905 mmu:215449
- KRAS: Original kegg element: gene;46;mmu:15461 mmu:16653 mmu:18176
- XCL1: Original kegg element: gene;2;mmu:100039053 mmu:100039863 mmu:100504977 mmu:14825 mmu:15945 mmu:16963 mmu:17329 mmu:18829 mmu:20290 mmu:20292 mmu:20293 mmu:20295 mmu:20296 mmu:20297 mmu:20299 mmu:20300 mmu:20301 mmu:20302 mmu:20303 mmu:20304 mmu:20305 mmu:20306 mmu:20307 mmu:20308 mmu:20309 mmu:20310 mmu:20311 mmu:20312 mmu:20315 mmu:24047 mmu:541307 mmu:55985 mmu:56066 mmu:56221 mmu:56744 mmu:56838 mmu:57266 mmu:57349 mmu:65956 mmu:66102
- SOS2: Original kegg element: gene;58;mmu:20662 mmu:20663
- PLCB2: Original kegg element: gene;11;mmu:18795 mmu:18796 mmu:18797 mmu:18798
- AKT2: Original kegg element: gene;45;mmu:11651 mmu:11652 mmu:23797
- CCR2: Original kegg element: gene;1;mmu:12145 mmu:12458 mmu:12765 mmu:12766 mmu:12767 mmu:12768 mmu:12769 mmu:12770 mmu:12771 mmu:12772 mmu:12773 mmu:12774 mmu:12775 mmu:12776 mmu:12777 mmu:13051 mmu:227288 mmu:23832 mmu:80901
- CXCL12: Original kegg element: gene;2;mmu:100039053 mmu:100039863 mmu:100504977 mmu:14825 mmu:15945 mmu:16963 mmu:17329 mmu:18829 mmu:20290 mmu:20292 mmu:20293 mmu:20295 mmu:20296 mmu:20297 mmu:20299 mmu:20300 mmu:20301 mmu:20302 mmu:20303 mmu:20304 mmu:20305 mmu:20306 mmu:20307 mmu:20308 mmu:20309 mmu:20310 mmu:20311 mmu:20312 mmu:20315 mmu:24047 mmu:541307 mmu:55985 mmu:56066 mmu:56221 mmu:56744 mmu:56838 mmu:57266 mmu:57349 mmu:65956 mmu:66102
- CXCL3: Original kegg element: gene;2;mmu:100039053 mmu:100039863 mmu:100504977 mmu:14825 mmu:15945 mmu:16963 mmu:17329 mmu:18829 mmu:20290 mmu:20292 mmu:20293 mmu:20295 mmu:20296 mmu:20297 mmu:20299 mmu:20300 mmu:20301 mmu:20302 mmu:20303 mmu:20304 mmu:20305 mmu:20306 mmu:20307 mmu:20308 mmu:20309 mmu:20310 mmu:20311 mmu:20312 mmu:20315 mmu:24047 mmu:541307 mmu:55985 mmu:56066 mmu:56221 mmu:56744 mmu:56838 mmu:57266 mmu:57349 mmu:65956 mmu:66102
- NCF1: Original kegg element: gene;38;mmu:17969
- GNGT1: Original kegg element: gene;18;mmu:100042311 mmu:100043318 mmu:100043507 mmu:100503710 mmu:14688 mmu:14693 mmu:14695 mmu:14696 mmu:14697 mmu:14699 mmu:14700 mmu:14701 mmu:14702 mmu:14704 mmu:14706 mmu:14707 mmu:14708 mmu:14709 mmu:14710 mmu:436049 mmu:64337 mmu:66066
- CXCL10: Original kegg element: gene;2;mmu:100039053 mmu:100039863 mmu:100504977 mmu:14825 mmu:15945 mmu:16963 mmu:17329 mmu:18829 mmu:20290 mmu:20292 mmu:20293 mmu:20295 mmu:20296 mmu:20297 mmu:20299 mmu:20300 mmu:20301 mmu:20302 mmu:20303 mmu:20304 mmu:20305 mmu:20306 mmu:20307 mmu:20308 mmu:20309 mmu:20310 mmu:20311 mmu:20312 mmu:20315 mmu:24047 mmu:541307 mmu:55985 mmu:56066 mmu:56221 mmu:56744 mmu:56838 mmu:57266 mmu:57349 mmu:65956 mmu:66102
- CCL24: Original kegg element: gene;2;mmu:100039053 mmu:100039863 mmu:100504977 mmu:14825 mmu:15945 mmu:16963 mmu:17329 mmu:18829 mmu:20290 mmu:20292 mmu:20293 mmu:20295 mmu:20296 mmu:20297 mmu:20299 mmu:20300 mmu:20301 mmu:20302 mmu:20303 mmu:20304 mmu:20305 mmu:20306 mmu:20307 mmu:20308 mmu:20309 mmu:20310 mmu:20311 mmu:20312 mmu:20315 mmu:24047 mmu:541307 mmu:55985 mmu:56066 mmu:56221 mmu:56744 mmu:56838 mmu:57266 mmu:57349 mmu:65956 mmu:66102
- GRK4: Original kegg element: gene;23;mmu:110355 mmu:14772 mmu:14773 mmu:24013 mmu:26385
- CCR6: Original kegg element: gene;1;mmu:12145 mmu:12458 mmu:12765 mmu:12766 mmu:12767 mmu:12768 mmu:12769 mmu:12770 mmu:12771 mmu:12772 mmu:12773 mmu:12774 mmu:12775 mmu:12776 mmu:12777 mmu:13051 mmu:227288 mmu:23832 mmu:80901
- CCL3: Original kegg element: gene;2;mmu:100039053 mmu:100039863 mmu:100504977 mmu:14825 mmu:15945 mmu:16963 mmu:17329 mmu:18829 mmu:20290 mmu:20292 mmu:20293 mmu:20295 mmu:20296 mmu:20297 mmu:20299 mmu:20300 mmu:20301 mmu:20302 mmu:20303 mmu:20304 mmu:20305 mmu:20306 mmu:20307 mmu:20308 mmu:20309 mmu:20310 mmu:20311 mmu:20312 mmu:20315 mmu:24047 mmu:541307 mmu:55985 mmu:56066 mmu:56221 mmu:56744 mmu:56838 mmu:57266 mmu:57349 mmu:65956 mmu:66102
- AKT3: Original kegg element: gene;45;mmu:11651 mmu:11652 mmu:23797
- CCR9: Original kegg element: gene;1;mmu:12145 mmu:12458 mmu:12765 mmu:12766 mmu:12767 mmu:12768 mmu:12769 mmu:12770 mmu:12771 mmu:12772 mmu:12773 mmu:12774 mmu:12775 mmu:12776 mmu:12777 mmu:13051 mmu:227288 mmu:23832 mmu:80901
- PLCB1: Original kegg element: gene;11;mmu:18795 mmu:18796 mmu:18797 mmu:18798
- IKBKB: Original kegg element: gene;54;mmu:12675 mmu:16150 mmu:16151
- HRAS: Original kegg element: gene;46;mmu:15461 mmu:16653 mmu:18176
- CCL28: Original kegg element: gene;2;mmu:100039053 mmu:100039863 mmu:100504977 mmu:14825 mmu:15945 mmu:16963 mmu:17329 mmu:18829 mmu:20290 mmu:20292 mmu:20293 mmu:20295 mmu:20296 mmu:20297 mmu:20299 mmu:20300 mmu:20301 mmu:20302 mmu:20303 mmu:20304 mmu:20305 mmu:20306 mmu:20307 mmu:20308 mmu:20309 mmu:20310 mmu:20311 mmu:20312 mmu:20315 mmu:24047 mmu:541307 mmu:55985 mmu:56066 mmu:56221 mmu:56744 mmu:56838 mmu:57266 mmu:57349 mmu:65956 mmu:66102
- PARD3: Original kegg element: gene;35;mmu:93742
- TIAM2: Original kegg element: gene;37;mmu:21844 mmu:24001
- Ccl2: Original kegg element: gene;2;mmu:100039053 mmu:100039863 mmu:100504977 mmu:14825 mmu:15945 mmu:16963 mmu:17329 mmu:18829 mmu:20290 mmu:20292 mmu:20293 mmu:20295 mmu:20296 mmu:20297 mmu:20299 mmu:20300 mmu:20301 mmu:20302 mmu:20303 mmu:20304 mmu:20305 mmu:20306 mmu:20307 mmu:20308 mmu:20309 mmu:20310 mmu:20311 mmu:20312 mmu:20315 mmu:24047 mmu:541307 mmu:55985 mmu:56066 mmu:56221 mmu:56744 mmu:56838 mmu:57266 mmu:57349 mmu:65956 mmu:66102
- AKT1: Original kegg element: gene;45;mmu:11651 mmu:11652 mmu:23797
- CXCR2: Original kegg element: gene;1;mmu:12145 mmu:12458 mmu:12765 mmu:12766 mmu:12767 mmu:12768 mmu:12769 mmu:12770 mmu:12771 mmu:12772 mmu:12773 mmu:12774 mmu:12775 mmu:12776 mmu:12777 mmu:13051 mmu:227288 mmu:23832 mmu:80901
- Cxcl15: Original kegg element: gene;2;mmu:100039053 mmu:100039863 mmu:100504977 mmu:14825 mmu:15945 mmu:16963 mmu:17329 mmu:18829 mmu:20290 mmu:20292 mmu:20293 mmu:20295 mmu:20296 mmu:20297 mmu:20299 mmu:20300 mmu:20301 mmu:20302 mmu:20303 mmu:20304 mmu:20305 mmu:20306 mmu:20307 mmu:20308 mmu:20309 mmu:20310 mmu:20311 mmu:20312 mmu:20315 mmu:24047 mmu:541307 mmu:55985 mmu:56066 mmu:56221 mmu:56744 mmu:56838 mmu:57266 mmu:57349 mmu:65956 mmu:66102
- VAV3: Original kegg element: gene;27;mmu:22324 mmu:22325 mmu:57257
- NRAS: Original kegg element: gene;46;mmu:15461 mmu:16653 mmu:18176
- FGR: Original kegg element: gene;7;mmu:12988 mmu:14191 mmu:15162 mmu:17096 mmu:666513
- PTK2B: Original kegg element: gene;41;mmu:19229
- GNB4: Original kegg element: gene;18;mmu:100042311 mmu:100043318 mmu:100043507 mmu:100503710 mmu:14688 mmu:14693 mmu:14695 mmu:14696 mmu:14697 mmu:14699 mmu:14700 mmu:14701 mmu:14702 mmu:14704 mmu:14706 mmu:14707 mmu:14708 mmu:14709 mmu:14710 mmu:436049 mmu:64337 mmu:66066
- WAS: Original kegg element: gene;33;mmu:22376 mmu:73178
- CCL19: Original kegg element: gene;2;mmu:100039053 mmu:100039863 mmu:100504977 mmu:14825 mmu:15945 mmu:16963 mmu:17329 mmu:18829 mmu:20290 mmu:20292 mmu:20293 mmu:20295 mmu:20296 mmu:20297 mmu:20299 mmu:20300 mmu:20301 mmu:20302 mmu:20303 mmu:20304 mmu:20305 mmu:20306 mmu:20307 mmu:20308 mmu:20309 mmu:20310 mmu:20311 mmu:20312 mmu:20315 mmu:24047 mmu:541307 mmu:55985 mmu:56066 mmu:56221 mmu:56744 mmu:56838 mmu:57266 mmu:57349 mmu:65956 mmu:66102
- PRKCZ: Original kegg element: gene;36;mmu:18762
- CCL25: Original kegg element: gene;2;mmu:100039053 mmu:100039863 mmu:100504977 mmu:14825 mmu:15945 mmu:16963 mmu:17329 mmu:18829 mmu:20290 mmu:20292 mmu:20293 mmu:20295 mmu:20296 mmu:20297 mmu:20299 mmu:20300 mmu:20301 mmu:20302 mmu:20303 mmu:20304 mmu:20305 mmu:20306 mmu:20307 mmu:20308 mmu:20309 mmu:20310 mmu:20311 mmu:20312 mmu:20315 mmu:24047 mmu:541307 mmu:55985 mmu:56066 mmu:56221 mmu:56744 mmu:56838 mmu:57266 mmu:57349 mmu:65956 mmu:66102
- MAPK3: Original kegg element: gene;44;mmu:26413 mmu:26417
- ADCY3: Original kegg element: gene;30;mmu:104110 mmu:104111 mmu:11512 mmu:11513 mmu:11514 mmu:11515 mmu:210044 mmu:224129 mmu:432530
- GRK1: Original kegg element: gene;23;mmu:110355 mmu:14772 mmu:14773 mmu:24013 mmu:26385
- ADCY4: Original kegg element: gene;30;mmu:104110 mmu:104111 mmu:11512 mmu:11513 mmu:11514 mmu:11515 mmu:210044 mmu:224129 mmu:432530
- ADCY8: Original kegg element: gene;30;mmu:104110 mmu:104111 mmu:11512 mmu:11513 mmu:11514 mmu:11515 mmu:210044 mmu:224129 mmu:432530
- Gm3785: Original kegg element: gene;18;mmu:100042311 mmu:100043318 mmu:100043507 mmu:100503710 mmu:14688 mmu:14693 mmu:14695 mmu:14696 mmu:14697 mmu:14699 mmu:14700 mmu:14701 mmu:14702 mmu:14704 mmu:14706 mmu:14707 mmu:14708 mmu:14709 mmu:14710 mmu:436049 mmu:64337 mmu:66066
- GNG13: Original kegg element: gene;18;mmu:100042311 mmu:100043318 mmu:100043507 mmu:100503710 mmu:14688 mmu:14693 mmu:14695 mmu:14696 mmu:14697 mmu:14699 mmu:14700 mmu:14701 mmu:14702 mmu:14704 mmu:14706 mmu:14707 mmu:14708 mmu:14709 mmu:14710 mmu:436049 mmu:64337 mmu:66066
- Jak-STAT signaling pathway: Original kegg element: map;26;path:mmu04630
- Rhoa: Original kegg element: gene;9;mmu:11848 mmu:433749
- ELMO1: Original kegg element: gene;21;mmu:140580
- c-C motif chemokine 12-like: Original kegg element: gene;2;mmu:100039053 mmu:100039863 mmu:100504977 mmu:14825 mmu:15945 mmu:16963 mmu:17329 mmu:18829 mmu:20290 mmu:20292 mmu:20293 mmu:20295 mmu:20296 mmu:20297 mmu:20299 mmu:20300 mmu:20301 mmu:20302 mmu:20303 mmu:20304 mmu:20305 mmu:20306 mmu:20307 mmu:20308 mmu:20309 mmu:20310 mmu:20311 mmu:20312 mmu:20315 mmu:24047 mmu:541307 mmu:55985 mmu:56066 mmu:56221 mmu:56744 mmu:56838 mmu:57266 mmu:57349 mmu:65956 mmu:66102
- HCK: Original kegg element: gene;7;mmu:12988 mmu:14191 mmu:15162 mmu:17096 mmu:666513
- CXCL13: Original kegg element: gene;2;mmu:100039053 mmu:100039863 mmu:100504977 mmu:14825 mmu:15945 mmu:16963 mmu:17329 mmu:18829 mmu:20290 mmu:20292 mmu:20293 mmu:20295 mmu:20296 mmu:20297 mmu:20299 mmu:20300 mmu:20301 mmu:20302 mmu:20303 mmu:20304 mmu:20305 mmu:20306 mmu:20307 mmu:20308 mmu:20309 mmu:20310 mmu:20311 mmu:20312 mmu:20315 mmu:24047 mmu:541307 mmu:55985 mmu:56066 mmu:56221 mmu:56744 mmu:56838 mmu:57266 mmu:57349 mmu:65956 mmu:66102
- GNAI1: Original kegg element: gene;17;mmu:14677 mmu:14678 mmu:14679
- NFKBIA: Original kegg element: gene;55;mmu:18035 mmu:18036
- STAT3: Original kegg element: gene;43;mmu:20846 mmu:20847 mmu:20848 mmu:20851
- CXCR5: Original kegg element: gene;1;mmu:12145 mmu:12458 mmu:12765 mmu:12766 mmu:12767 mmu:12768 mmu:12769 mmu:12770 mmu:12771 mmu:12772 mmu:12773 mmu:12774 mmu:12775 mmu:12776 mmu:12777 mmu:13051 mmu:227288 mmu:23832 mmu:80901
- CCL26: Original kegg element: gene;2;mmu:100039053 mmu:100039863 mmu:100504977 mmu:14825 mmu:15945 mmu:16963 mmu:17329 mmu:18829 mmu:20290 mmu:20292 mmu:20293 mmu:20295 mmu:20296 mmu:20297 mmu:20299 mmu:20300 mmu:20301 mmu:20302 mmu:20303 mmu:20304 mmu:20305 mmu:20306 mmu:20307 mmu:20308 mmu:20309 mmu:20310 mmu:20311 mmu:20312 mmu:20315 mmu:24047 mmu:541307 mmu:55985 mmu:56066 mmu:56221 mmu:56744 mmu:56838 mmu:57266 mmu:57349 mmu:65956 mmu:66102
- ADCY9: Original kegg element: gene;30;mmu:104110 mmu:104111 mmu:11512 mmu:11513 mmu:11514 mmu:11515 mmu:210044 mmu:224129 mmu:432530
- MAP2K1: Original kegg element: gene;47;mmu:26395
- PRKCD: Original kegg element: gene;34;mmu:18751 mmu:18753
- GNB2: Original kegg element: gene;18;mmu:100042311 mmu:100043318 mmu:100043507 mmu:100503710 mmu:14688 mmu:14693 mmu:14695 mmu:14696 mmu:14697 mmu:14699 mmu:14700 mmu:14701 mmu:14702 mmu:14704 mmu:14706 mmu:14707 mmu:14708 mmu:14709 mmu:14710 mmu:436049 mmu:64337 mmu:66066
- CCL5: Original kegg element: gene;2;mmu:100039053 mmu:100039863 mmu:100504977 mmu:14825 mmu:15945 mmu:16963 mmu:17329 mmu:18829 mmu:20290 mmu:20292 mmu:20293 mmu:20295 mmu:20296 mmu:20297 mmu:20299 mmu:20300 mmu:20301 mmu:20302 mmu:20303 mmu:20304 mmu:20305 mmu:20306 mmu:20307 mmu:20308 mmu:20309 mmu:20310 mmu:20311 mmu:20312 mmu:20315 mmu:24047 mmu:541307 mmu:55985 mmu:56066 mmu:56221 mmu:56744 mmu:56838 mmu:57266 mmu:57349 mmu:65956 mmu:66102
- NFKBIB: Original kegg element: gene;55;mmu:18035 mmu:18036
- GRK5: Original kegg element: gene;23;mmu:110355 mmu:14772 mmu:14773 mmu:24013 mmu:26385
- RAP1B: Original kegg element: gene;32;mmu:109905 mmu:215449
- ARRB1: Original kegg element: gene;24;mmu:109689 mmu:216869
- IKBKG: Original kegg element: gene;54;mmu:12675 mmu:16150 mmu:16151
- ADCY1: Original kegg element: gene;30;mmu:104110 mmu:104111 mmu:11512 mmu:11513 mmu:11514 mmu:11515 mmu:210044 mmu:224129 mmu:432530
- CCL20: Original kegg element: gene;2;mmu:100039053 mmu:100039863 mmu:100504977 mmu:14825 mmu:15945 mmu:16963 mmu:17329 mmu:18829 mmu:20290 mmu:20292 mmu:20293 mmu:20295 mmu:20296 mmu:20297 mmu:20299 mmu:20300 mmu:20301 mmu:20302 mmu:20303 mmu:20304 mmu:20305 mmu:20306 mmu:20307 mmu:20308 mmu:20309 mmu:20310 mmu:20311 mmu:20312 mmu:20315 mmu:24047 mmu:541307 mmu:55985 mmu:56066 mmu:56221 mmu:56744 mmu:56838 mmu:57266 mmu:57349 mmu:65956 mmu:66102
- GNG3: Original kegg element: gene;18;mmu:100042311 mmu:100043318 mmu:100043507 mmu:100503710 mmu:14688 mmu:14693 mmu:14695 mmu:14696 mmu:14697 mmu:14699 mmu:14700 mmu:14701 mmu:14702 mmu:14704 mmu:14706 mmu:14707 mmu:14708 mmu:14709 mmu:14710 mmu:436049 mmu:64337 mmu:66066
- ADCY6: Original kegg element: gene;30;mmu:104110 mmu:104111 mmu:11512 mmu:11513 mmu:11514 mmu:11515 mmu:210044 mmu:224129 mmu:432530
- PIK3CG: Original kegg element: gene;10;mmu:18706 mmu:18707 mmu:18708 mmu:18709 mmu:18710 mmu:30955 mmu:320207 mmu:74769
References:
- https://www.genome.jp/dbget-bin/www_bget?pathway:map04062. KEGG Pathway map04062